A KEGG organism pathway
Organism: Pseudoblastomonas marina (Prokaryotes > Bacteria > Alphaproteobacteria > Pseudoblastomonas)
Derived from the reference map by orthology, which does not show that the pathway is active here.

Genes:
- T8S45_13205: CDC48 family AAA ATPase [K13525]
- T8S45_02610: Hsp20/alpha crystallin family protein [K13993]

This pathway is Protein processing in endoplasmic reticulum - Pseudoblastomonas marina.
KEGG pathway bmaa04141
Class: Genetic Information Processing > Folding, sorting and degradation

The endoplasmic reticulum (ER) is a subcellular organelle where proteins are folded with the help of lumenal chaperones. Newly synthesized peptides enter the ER via the sec61 pore and are glycosylated. Correctly folded proteins are packaged into transport vesicles that shuttle them to the Golgi complex. Misfolded proteins are retained within the ER lumen in complex with molecular chaperones. Proteins that are terminally misfolded bind to BiP and are directed toward degradation through the proteasome in a process called ER-associated degradation (ERAD). Accumulation of misfolded proteins in the ER causes ER stress and activates a signaling pathway called the unfolded protein response (UPR). In certain severe situations, however, the protective mechanisms activated by the UPR are not sufficient to restore normal ER function and cells die by apoptosis.
